L-arginine biosynthesis in Desulforamulus putei DSM 12395

Class: Amino-acid biosynthesis. Proteins placed by automatic annotation (unreviewed entries).

Sub-pathway: N(2)-acetyl-L-ornithine from L-glutamate
Step 1 of 4: amino-acid N-acetyltransferase (EC 2.3.1.1); glutamate N-acetyltransferase (EC 2.3.1.35). Genes: argJ (SAMN02745133_01161, A0A1M4WEP3)
  L-glutamate + acetyl-CoA = N-acetyl-L-glutamate + CoA + H(+) [RHEA:24292]
  N(2)-acetyl-L-ornithine + L-glutamate = N-acetyl-L-glutamate + L-ornithine [RHEA:15349]
Step 2 of 4: acetylglutamate kinase (EC 2.7.2.8). Genes: argB (SAMN02745133_01160, A0A1M4WET5)
  N-acetyl-L-glutamate + ATP = N-acetyl-L-glutamyl 5-phosphate + ADP [RHEA:14629]
Step 3 of 4: N-acetyl-gamma-glutamyl-phosphate reductase (EC 1.2.1.38). Genes: argC (SAMN02745133_01162, A0A1M4WF03)
  N-acetyl-L-glutamate 5-semialdehyde + phosphate + NADP(+) = N-acetyl-L-glutamyl 5-phosphate + NADPH + H(+) [RHEA:21588]
Step 4 of 4: acetylornithine transaminase (EC 2.6.1.11). Genes: argD (SAMN02745133_01159, A0A1M4WEZ9)
  N(2)-acetyl-L-ornithine + 2-oxoglutarate = N-acetyl-L-glutamate 5-semialdehyde + L-glutamate [RHEA:18049]

Sub-pathway: carbamoyl phosphate from bicarbonate
Step 1 of 1: carbamoyl-phosphate synthase (glutamine-hydrolyzing) (EC 6.3.5.5). Genes: carA (SAMN02745133_00218, A0A1M4SS05)
  hydrogencarbonate + L-glutamine + 2 ATP + H2O = carbamoyl phosphate + L-glutamate + 2 ADP + phosphate + 2 H(+) [RHEA:18633]
  L-glutamine + H2O = L-glutamate + NH4(+) [RHEA:15889]
Step 1 of 1: carbamoyl-phosphate synthase (glutamine-hydrolyzing) (EC 6.3.5.5); carbamoyl-phosphate synthase (ammonia) (EC 6.3.4.16). Genes: carB (SAMN02745133_00219, A0A1M4SS92), carB (SAMN02745133_01158, A0A1M4WE91)
  hydrogencarbonate + L-glutamine + 2 ATP + H2O = carbamoyl phosphate + L-glutamate + 2 ADP + phosphate + 2 H(+) [RHEA:18633]
  hydrogencarbonate + NH4(+) + 2 ATP = carbamoyl phosphate + 2 ADP + phosphate + 2 H(+) [RHEA:18029]

Sub-pathway: L-arginine from L-ornithine and carbamoyl phosphate
Step 2 of 3: argininosuccinate synthase (EC 6.3.4.5). Genes: argG (SAMN02745133_01156, A0A1M4WE24)
  L-citrulline + L-aspartate + ATP = 2-(N(omega)-L-arginino)succinate + AMP + diphosphate + H(+) [RHEA:10932]
Step 3 of 3: argininosuccinate lyase (EC 4.3.2.1). Genes: argH (SAMN02745133_01155, A0A1M4WDZ4)
  2-(N(omega)-L-arginino)succinate = fumarate + L-arginine [RHEA:24020]

Not placed at a step:
Other members. Genes: argR (SAMN02745133_00833, A0A1M4V1X7)
